One subsystem of EMBL GEMs Pseudothermotoga thermarum DSM 5069, a genome-scale metabolic model of Pseudothermotoga thermarum DSM 5069: 19 reactions and 18 genes.
The model file names no subsystems; reactions are grouped by the subsystem or pathway that their identifiers have in BiGG, VMH, KEGG or MetaCyc, so a group may be only a fragment of its pathway.

1. Adenylosuccinate synthase, EC 6.3.4.4
   L-Aspartate + GTP + IMP => N6-(1,2-Dicarboxyethyl)-AMP + GDP + 2 H+ + Phosphate  (cytosol)
   Genes: WP_013933112.1

2. Adenylsuccinate lyase, EC 4.3.2.2
   N6-(1,2-Dicarboxyethyl)-AMP <=> AMP + Fumarate  (cytosol)
   Genes: WP_013933111.1

3. Adenylosuccinate lyase, EC 4.3.2.2
   (S)-2-[5-Amino-1-(5-phospho-D-ribosyl)imidazole-4-carboxamido]succinate <=> 5-Amino-1-(5-Phospho-D-ribosyl)imidazole-4-carboxamide + Fumarate  (cytosol)
   Genes: WP_013933111.1

4. Phosphoribosylaminoimidazolecarboxamide formyltransferase, EC 2.1.2.3
   10-Formyltetrahydrofolate + 5-Amino-1-(5-Phospho-D-ribosyl)imidazole-4-carboxamide <=> 5-Formamido-1-(5-phospho-D-ribosyl)imidazole-4-carboxamide + 5,6,7,8-Tetrahydrofolate  (cytosol)
   Genes: WP_013931778.1 or WP_013931987.1

5. IMP cyclohydrolase, EC 3.5.4.10
   H2O + IMP <=> 5-Formamido-1-(5-phospho-D-ribosyl)imidazole-4-carboxamide  (cytosol)
   Genes: WP_013931778.1 or WP_013931987.1

6. Phosphoribosylglycinamide formyltransferase, EC 2.1.2.2
   10-Formyltetrahydrofolate + N1-(5-Phospho-D-ribosyl)glycinamide <=> N2-Formyl-N1-(5-phospho-D-ribosyl)glycinamide + H+ + 5,6,7,8-Tetrahydrofolate  (cytosol)
   Genes: WP_013931777.1

7. Phosphoribosylformylglycinamidine synthase, EC 6.3.5.3
   ATP + N2-Formyl-N1-(5-phospho-D-ribosyl)glycinamide + L-Glutamine + H2O => ADP + 2-(Formamido)-N1-(5-phospho-D-ribosyl)acetamidine + L-Glutamate + H+ + Phosphate  (cytosol)
   Genes: WP_013931773.1 or WP_013931774.1

8. Phosphoribosylaminoimidazole synthase, EC 6.3.3.1
   ATP + 2-(Formamido)-N1-(5-phospho-D-ribosyl)acetamidine => ADP + 5-amino-1-(5-phospho-D-ribosyl)imidazole + 2 H+ + Phosphate  (cytosol)
   Genes: WP_013931776.1

9. Aspartate carbamoyltransferase, EC 2.1.3.2
   L-Aspartate + Carbamoyl phosphate => N-Carbamoyl-L-aspartate + H+ + Phosphate  (cytosol)
   Genes: WP_013931561.1

10. Dihydroorotase, EC 3.5.2.3
   (S)-Dihydroorotate + H2O <=> N-Carbamoyl-L-aspartate + H+  (cytosol)
   Genes: WP_013933157.1

11. CTP synthase (glutamine), EC 6.3.4.2
   ATP + L-Glutamine + H2O + UTP => ADP + CTP + L-Glutamate + 2 H+ + Phosphate  (cytosol)
   Genes: WP_013933246.1

12. Dihydoorotic acid dehydrogenase  irreversible, EC 1.3.99.11
   (S)-Dihydroorotate + O2 => Hydrogen peroxide + Orotate  (cytosol)

13. Orotate phosphoribosyltransferase, EC 2.4.2.10
   Orotidine 5'-phosphate + Diphosphate <=> Orotate + 5-Phospho-alpha-D-ribose 1-diphosphate  (cytosol)
   Genes: WP_013933161.1

14. Glutamine phosphoribosyldiphosphate amidotransferase, EC 2.4.2.14
   L-Glutamine + H2O + 5-Phospho-alpha-D-ribose 1-diphosphate => L-Glutamate + Diphosphate + 5-Phospho-beta-D-ribosylamine  (cytosol)
   Genes: WP_013931775.1

15. Phosphoribosylglycinamide synthase, EC 6.3.4.13
   ATP + Glycine + 5-Phospho-beta-D-ribosylamine <=> ADP + N1-(5-Phospho-D-ribosyl)glycinamide + H+ + Phosphate  (cytosol)
   Genes: WP_013931779.1

16. IMP dehydrogenase, EC 1.1.1.205
   H2O + IMP + NAD+ => H+ + NADH + Xanthosine 5'-phosphate  (cytosol)
   Genes: WP_013932156.1

17. GMP synthase, EC 6.3.5.2
   ATP + L-Glutamine + H2O + Xanthosine 5'-phosphate => AMP + L-Glutamate + GMP + 2 H+ + Diphosphate  (cytosol)
   Genes: WP_013932973.1

18. Orotidine-5'-phosphate decarboxylase, EC 4.1.1.23
   H+ + Orotidine 5'-phosphate => CO2 + UMP  (cytosol)
   Genes: WP_013933160.1

19. Phosphoribosylaminoimidazolesuccinocarboxamide synthase, EC 6.3.2.6
   5-amino-1-(5-phospho-D-ribosyl)imidazole-4-carboxylate + L-Aspartate + ATP => (S)-2-[5-Amino-1-(5-phospho-D-ribosyl)imidazole-4-carboxamido]succinate + ADP + H+ + Phosphate  (cytosol)
   Genes: WP_041446528.1

Genes: WP_013933111.1, WP_013933112.1, WP_013931778.1, WP_013931987.1, WP_013931561.1, WP_013933246.1, WP_013933157.1, WP_013931777.1, WP_013931775.1, WP_013932973.1, WP_013932156.1, WP_013933160.1, WP_013933161.1, WP_013931779.1, WP_013931776.1, WP_041446528.1, WP_013931773.1, WP_013931774.1

Subsystem: Purine and Pyrimidine Biosynthesis